Organism: Lotus japonicus
Source: MapMan bin assignment (MapMan store resource 543)

Genes assigned to this bin (4):
lotjagi3g1v0386900 lotjagi5g1v0073100 lotjagi5g1v0296400 lotjagi2g1v0124500

MapMan bin: Multi-process regulation > circadian clock system > evening element regulation > clock factor (REVEILLE)
Identifier: 27.1.6.2
Parent bin: Multi-process regulation > circadian clock system > evening element regulation
